Organism: Oryza sativa ssp. indica
Source: MapMan bin assignment (PLAZA 5.0)

Genes assigned to this bin (1):
- OsR498G0510052200.01

MapMan bin: Cell wall organisation > cutin and suberin > export > wax lipid exporter (CER5)
Identifier: 21.9.4.2
Parent bin: Cell wall organisation > cutin and suberin > export
